Pathway: Biosynthesis of various plant secondary metabolites - Pseudomonas abietaniphila
KEGG pathway pabn00999
Organism: Pseudomonas abietaniphila (Prokaryotes > Bacteria > other Gammaproteobacteria > Pseudomonas)
Derived from the reference map by orthology, which does not show that the pathway is active here.
Only part of this genome's gene assignments is listed here.
Class: Metabolism > Biosynthesis of other secondary metabolites

[Reactions]
L-Methionine => S-Adenosyl-L-methionine. Orthophosphate + Diphosphate + S-Adenosyl-L-methionine <=> ATP + L-Methionine + H2O (R00177, EC 2.5.1.6). Catalysed by S-adenosylmethionine synthetase: metK (ABDX87_12155).
